A KEGG organism pathway
Organism: Flexistipes sinusarabici (Prokaryotes > Bacteria > Deferribacterota > Flexistipes)
Projected from a reference pathway through KEGG orthologs, so not all of it need apply to this organism.
Only part of this genome's gene assignments is listed here.

Reactions:
L-Aspartate => 4-Phospho-L-aspartate. ATP + L-Aspartate <=> ADP + 4-Phospho-L-aspartate (R00480, EC 2.7.2.4). Catalysed by aspartate kinase: Flexsi_1120.
Sulfate => Adenylyl sulfate. ATP + Sulfate <=> Diphosphate + Adenylyl sulfate (R00529, EC 2.7.7.4). Catalysed by bifunctional enzyme CysN/CysC: Flexsi_0312; sulfate adenylyltransferase subunit 2: Flexsi_0310.

Other genes on the map:
Flexsi_1183: aspartate-semialdehyde dehydrogenase [K00133; EC 1.2.1.11]

The pathway described above: Monobactam biosynthesis - Flexistipes sinusarabici
KEGG pathway fsi00261
Class: Metabolism > Biosynthesis of other secondary metabolites

Monobactams are beta-lactam antibiotics containing a monocyclic beta-lactam nucleus, which is structurally different from penicillin and cephalosporin core structures with another fused ring. This diagram shows biosynthesis of nocardicin A, a naturally occurring monobactam, via the pentapeptide formed by condensation of L-4-hydroxyphenylglycine (L-pHPG), L-arginine and L-serine. Other naturally occurring monobactams are also shown but the biosynthetic pathway is not yet fully characterized. Sulfazecin and other 3-aminomonobactamic acid derivatives are derived from serine or threonine, and tabtoxinine-beta-lactam is a phytotoxin. Aztreonam, a synthetic monobactam originally isolated as SQ 26,180 from Chromobacterium violaceum, is the first clinically used monobactam.
